CTP biosynthesis via de novo pathway in Caulochytrium protostelioides

Class: Pyrimidine metabolism. Proteins placed by automatic annotation (unreviewed entries).

Sub-pathway: CTP from UDP
Step 2 of 2: CTP synthase (glutamine hydrolyzing) (EC 6.3.4.2). Genes: CXG81DRAFT_15209 (A0A4P9WZH5)
  UTP + L-glutamine + ATP + H2O = CTP + L-glutamate + ADP + phosphate + 2 H(+) [RHEA:26426]
